Pathway: Arginine biosynthesis - Mycobacterium paraintracellulare
KEGG pathway mir00220
Organism: Mycobacterium paraintracellulare (Prokaryotes > Bacteria > Actinomycetota > Mycobacterium)
Projected from a reference pathway through KEGG orthologs, so not all of it need apply to this organism.
Class: Metabolism > Amino acid metabolism

[Ornithine biosynthesis, glutamate => ornithine (module M00028, complete in this genome)]
1. L-Glutamate => N-Acetyl-L-glutamate. Acetyl-CoA + L-Glutamate <=> CoA + N-Acetyl-L-glutamate (R00259, EC 2.3.1.1). Catalysed by amino-acid N-acetyltransferase: OCQ_35880; glutamate N-acetyltransferase / amino-acid N-acetyltransferase: OCQ_30200; N-acetylglutamate synthase: OCQ_47340.
2. N-Acetyl-L-glutamate => N-Acetyl-L-glutamate 5-phosphate. ATP + N-Acetyl-L-glutamate <=> ADP + N-Acetyl-L-glutamate 5-phosphate (R02649, EC 2.7.2.8). Catalysed by acetylglutamate kinase: OCQ_30190.
3. N-Acetyl-L-glutamate 5-phosphate => N-Acetyl-L-glutamate 5-semialdehyde. N-Acetyl-L-glutamate 5-semialdehyde + Orthophosphate + NADP+ <=> N-Acetyl-L-glutamate 5-phosphate + NADPH + H+ (R03443, EC 1.2.1.38). Catalysed by N-acetyl-gamma-glutamyl-phosphate reductase: OCQ_30210.
4. N-Acetyl-L-glutamate 5-semialdehyde => N-Acetylornithine. N-Acetylornithine + 2-Oxoglutarate <=> N-Acetyl-L-glutamate 5-semialdehyde + L-Glutamate (R02283, EC 2.6.1.11). Catalysed by acetylornithine/N-succinyldiaminopimelate aminotransferase: OCQ_30180.
5. N-Acetylornithine <=> L-Ornithine. N-Acetylornithine + L-Glutamate <=> L-Ornithine + N-Acetyl-L-glutamate (R02282, EC 2.3.1.35). Catalysed by glutamate N-acetyltransferase / amino-acid N-acetyltransferase: OCQ_30200.

[Arginine biosynthesis, ornithine => arginine (module M00844, complete in this genome)]
1. Carbamoyl phosphate + L-Ornithine => L-Citrulline. Carbamoyl phosphate + L-Ornithine <=> Orthophosphate + L-Citrulline (R01398, EC 2.1.3.3). Catalysed by ornithine carbamoyltransferase: OCQ_30170.
2. L-Citrulline + L-Aspartate => N-(L-Arginino)succinate. ATP + L-Citrulline + L-Aspartate <=> AMP + Diphosphate + N-(L-Arginino)succinate (R01954, EC 6.3.4.5). Catalysed by argininosuccinate synthase: OCQ_30150.
3. N-(L-Arginino)succinate => L-Arginine + Fumarate. N-(L-Arginino)succinate <=> Fumarate + L-Arginine (R01086, EC 4.3.2.1). Catalysed by argininosuccinate lyase: OCQ_30140.

[Ornithine-ammonia cycle (module M00978, partly present)]
1. Ammonia => L-Glutamine. ATP + L-Glutamate + Ammonia <=> ADP + Orthophosphate + L-Glutamine (R00253, EC 6.3.1.2). Catalysed by glutamine synthetase: OCQ_21220, OCQ_21280, OCQ_25150, OCQ_36680.
2. L-Glutamine => Carbamoyl phosphate. 2 ATP + L-Glutamine + HCO3- + H2O <=> 2 ADP + Orthophosphate + L-Glutamate + Carbamoyl phosphate (R00575, EC 6.3.5.5). Catalysed by carbamoyl-phosphate synthase large subunit: OCQ_33480; carbamoyl-phosphate synthase small subunit: OCQ_33490.
3. Carbamoyl phosphate => L-Citrulline. Reaction R01398 (OCQ_30170), as in step 1 of module M00844.
4. L-Citrulline => N-(L-Arginino)succinate. Reaction R01954 (OCQ_30150), as in step 2 of module M00844.
5. N-(L-Arginino)succinate => L-Arginine. Reaction R01086 (OCQ_30140), as in step 3 of module M00844.
6. L-Arginine => CO2 + Ammonia. Reaction R13308. No gene is listed for this step.

[Further reactions]
L-Glutamate <=> Ammonia. L-Glutamate + NAD+ + H2O <=> 2-Oxoglutarate + Ammonia + NADH + H+ (R00243, EC 1.4.1.2). Catalysed by glutamate dehydrogenase: OCQ_15210.
L-Arginine <=> L-Citrulline. L-Arginine + H2O <=> L-Citrulline + Ammonia (R00552, EC 3.5.3.6). Catalysed by arginine deiminase: OCQ_10070.
L-Glutamine => Ammonia. L-Glutamine + H2O <=> L-Glutamate + Ammonia (R00256, EC 3.5.1.2, 6.3.5.5). Catalysed by carbamoyl-phosphate synthase large subunit: OCQ_33480; carbamoyl-phosphate synthase small subunit: OCQ_33490; phosphoribosylformylglycinamidine synthase subunit PurQ / glutaminase: OCQ_06440.
2-Oxoglutarate => L-Glutamate. L-Alanine + 2-Oxoglutarate <=> Pyruvate + L-Glutamate (R00258, EC 2.6.1.2). Catalysed by alanine-synthesizing transaminase: OCQ_48250.

[Modules complete in this genome]
Ornithine biosynthesis, glutamate => ornithine (M00028)
Arginine biosynthesis, ornithine => arginine (M00844)
